A KEGG organism pathway
Organism: Vidua macroura (Pin-tailed whydah) (Eukaryotes > Animals > Birds > Passeriformes)
The steps and any description are KEGG's general ones. This genome's genes are matched to them by orthology.
Only part of this genome's gene assignments is listed here.

## Interactions and regulation (reference wiring, genes placed by orthology)
  LAMC3 group (LAMC3, LAMB4, LAMA2, LAMA1, LAMA3, LAMA5, LAMA4, LAMB1, LAMB2, LAMB3, LAMC1, LAMC2, 128814056 [LAMB2]) activates the complex of ITGB1 + ITGA3.
  FN1 activates ITGB1.
  FN1 activates the complex of ITGAV + ITGB1.
  COL1A2 group (COL1A2, COL1A1, COL4A4, COL4A3, COL4A5, COL4A6, COL4A2, COL4A1, COL6A1, COL6A2, COL6A3, COL9A1, COL9A3, COL9A2, 128821123 [COL2A]) activates the complex of ITGB1 + ITGA1.
  LAMC3 group activates the complex of ITGB1 + ITGA1.
  COL1A2 group activates the complex of ITGA2 + ITGB1.
  LAMC3 group activates the complex of ITGA2 + ITGB1.
  CHAD activates the complex of ITGA2 + ITGB1.
  RELN activates the complex of ITGB1 + ITGA3.
  THBS1 activates the complex of ITGB1 + ITGA3.
  LAMC3 group activates the complex of ITGB1 + ITGA6.
  SPP1 activates the complex of ITGA9 + ITGB1.
  TNR/TNC activates the complex of ITGA9 + ITGB1.
  C3 activates ITGB2.
  FGA/FGB/FGG activates ITGB2.
  FN1 activates the complex of ITGA8 + ITGB1.
  VTN activates the complex of ITGA8 + ITGB1.
  TNR/TNC activates the complex of ITGA8 + ITGB1.
  FBN1 activates ITGB1.
  SPP1 activates ITGB1.
  THBS1 activates ITGB1.
  SPP1 activates the complex of ITGAV + ITGB1.
  VTN activates the complex of ITGAV + ITGB1.
  VTN activates the complex of ITGAV + ITGB3.
  FN1 activates the complex of ITGAV + ITGB3.
  VWF activates the complex of ITGAV + ITGB3.
  SPP1 activates the complex of ITGAV + ITGB3.
  COL1A2 group activates the complex of ITGA10 + ITGB1.
  COL1A2 group activates the complex of ITGA11 + ITGB1.
  LAMC3 group activates ITGB1.
  LAMC3 group activates the complex of ITGA6 + ITGB4.
  FN1 activates ITGA4.
  FN1 activates the complex of ITGB1 + ITGA4.
  SPP1 activates the complex of ITGB1 + ITGA4.
  THBS1 activates the complex of ITGB1 + ITGA4.
  C3 activates ITGB2.
  FGA/FGB/FGG activates ITGB2.
  FGA/FGB/FGG activates ITGB2.
  The complex of NPNT + FREM2/FREM1 + FRAS1 activates the complex of ITGA8 + ITGB1.
  FN1 activates the complex of ITGA2B + ITGB3.
  VWF activates the complex of ITGA2B + ITGB3.
  THBS1 activates the complex of ITGA2B + ITGB3.
  FGA/FGB/FGG activates the complex of ITGA2B + ITGB3.
  THBS1 activates the complex of ITGAV + ITGB3.
  VTN activates the complex of ITGAV + ITGB5.
  IBSP activates the complex of ITGAV + ITGB5.
  SPP1 activates the complex of ITGAV + ITGB5.
  128806397 [DMP1] activates the complex of ITGAV + ITGB3.
  FGA/FGB/FGG activates the complex of ITGAV + ITGB3.
  SPP1 activates ITGA4.
  FN1 activates ITGB2.
  VTN activates the complex of ITGA2B + ITGB3.
  FN1 activates the complex of ITGB6 + ITGAV.
  TNR/TNC activates the complex of ITGB6 + ITGAV.
  FN1 activates the complex of ITGB8 + ITGAV.
  CHAD group (LAMC3, CHAD, COL1A2, COL1A1, COL4A4, COL4A3, COL4A5, COL4A6, COL4A2, COL4A1, COL6A1, COL6A2, COL6A3, COL9A1, COL9A3, COL9A2, FREM2, FREM1, FBN1, FGA, FGB, FGG, LAMB4, FN1, NPNT, LAMA2, LAMA1, TNR, TNC, IBSP, LAMA3, LAMA5, LAMA4, LAMB1, LAMB2, LAMB3, LAMC1, LAMC2, RELN, SPP1, THBS1, C3, VTN, VWF, FRAS1, 128821123 [COL2A], 128806397 [DMP1], 128814056 [LAMB2], 128812585 [CDH1]) activates the complex of ITGB1 group (ITGB1, ITGB2, ITGB3, ITGB4, ITGB5, ITGB6, ITGB8) + ITGA11 group (ITGA11, ITGA6, ITGA1, ITGA2, ITGA2B, ITGA3, ITGA4, ITGA9, ITGAV, ITGA10, ITGA8).
  The complex of ITGB1 group + ITGA11 group activates VCL, PXN, ACTN1, the complex of PARVB/PARVG/PARVA + LIMS1/LIMS2 + ILK, PTK2 and SRC.
  PXN activates ACTB/ACTG1/128813222 [ACTB_G1].
  VCL activates ACTB/ACTG1/128813222 [ACTB_G1].
  The complex of PARVB/PARVG/PARVA + LIMS1/LIMS2 + ILK activates ACTB/ACTG1/128813222 [ACTB_G1] and ARHGEF6.
  ARHGEF6 activates RAC1 and CDC42.
  CDC42 indirectly activates ACTB/ACTG1/128813222 [ACTB_G1].
  RAC1 indirectly activates ACTB/ACTG1/128813222 [ACTB_G1].
  ACTN1 activates ACTB/ACTG1/128813222 [ACTB_G1].
  SRC activates PIK3R3 group (PIK3R3, PIK3R2, PIK3R1, PIK3CB, PIK3CA, PIK3CD).
  PIK3R3 group indirectly activates AKT3/AKT1.
  AKT3/AKT1 activates MTOR by phosphorylation.
  PTK2 activates PIK3R3 group.
  ILK inhibits GSK3B by phosphorylation.
  ILK activates AKT3/AKT1 by phosphorylation.
  GSK3B inhibits CTNNB1 by phosphorylation.
  CTNNB1 indirectly activates CCND1/CCND2/CCND3.
  EGF group (EGF, VEGFD, VEGFC, HGF, IGF1, PDGFA, PGF, PDGFD, PDGFC, VEGFA) activates EGFR group (EGFR, ERBB2, FLT1, FLT4, IGF1R, KDR, MET, PDGFRA, PDGFRB, 128814223 [FLT1]).

## Genes
  PIK3CB (128812182): phosphatidylinositol-4,5-bisphosphate 3-kinase catalytic subunit alpha/beta/delta [K00922; EC 2.7.1.153]
  PIK3CA (128812445): phosphatidylinositol-4,5-bisphosphate 3-kinase catalytic subunit alpha/beta/delta [K00922; EC 2.7.1.153]
  PIK3CD (128818206): phosphatidylinositol-4,5-bisphosphate 3-kinase catalytic subunit alpha/beta/delta [K00922; EC 2.7.1.153]
  CTNNB1 (128805620): catenin beta 1 [K02105]
  PIK3R3 (128811254): phosphoinositide-3-kinase regulatory subunit alpha/beta/delta [K02649]
  PIK3R2 (128819196): phosphoinositide-3-kinase regulatory subunit alpha/beta/delta [K02649]
  PIK3R1 (128821768): phosphoinositide-3-kinase regulatory subunit alpha/beta/delta [K02649]
  GSK3B (128803840): glycogen synthase kinase 3 beta [K03083; EC 2.7.11.26]
  VWF (128807620): von Willebrand factor [K03900]
  FGA (128806347): fibrinogen alpha chain [K03903]
  FGB (128806346): fibrinogen beta chain [K03904]
  FGG (128806902): fibrinogen gamma chain [K03905]
  C3 (128821323): complement component 3 [K03990]
  EGF (128806894): epidermal growth factor [K04357]
  PDGFA (128815462): platelet-derived growth factor subunit A [K04359]
  EGFR (128812050): epidermal growth factor receptor [K04361; EC 2.7.10.1]
  PDGFRA (128806159): platelet-derived growth factor receptor alpha [K04363; EC 2.7.10.1]
  RAC1 (128815248): Ras-related C3 botulinum toxin substrate 1 [K04392]
  CDC42 (128818395): cell division control protein 42 [K04393]
  AKT3 (128804634): RAC serine/threonine-protein kinase [K04456; EC 2.7.11.1]
  AKT1 (128808871): RAC serine/threonine-protein kinase [K04456; EC 2.7.11.1]
  CCND1 (128809506): G1/S-specific cyclin-D1 [K04503]
  ERBB2 (128819810): receptor tyrosine-protein kinase erbB-2 [K05083; EC 2.7.10.1]
  IGF1R (128813262): insulin-like growth factor 1 receptor [K05087; EC 2.7.10.1]
  PDGFRB (128814949): platelet-derived growth factor receptor beta [K05089; EC 2.7.10.1]
  FLT1 (128804304): FMS-like tyrosine kinase 1 [K05096; EC 2.7.10.1]
  128814223: FMS-like tyrosine kinase 1 [K05096; EC 2.7.10.1]
  FLT4 (128814750): FMS-like tyrosine kinase 4 [K05097; EC 2.7.10.1]
  KDR (128806698): kinase insert domain protein receptor [K05098; EC 2.7.10.1]
  MET (128807143): proto-oncogene tyrosine-protein kinase Met [K05099; EC 2.7.10.1]
  VEGFA (128804860): vascular endothelial growth factor A [K05448]
  VEGFD (128803474): vascular endothelial growth factor C/D [K05449]
  VEGFC (128806220): vascular endothelial growth factor C/D [K05449]
  PDGFD (128803836): platelet derived growth factor C/D [K05450]
  PDGFC (128806236): platelet derived growth factor C/D [K05450]
  IGF1 (128807366): insulin-like growth factor 1 [K05459]
  HGF (128807758): hepatocyte growth factor [K05460]
  LAMC1 (128811223): laminin, gamma 1 [K05635]
  LAMB1 (128807502): laminin, beta 1 [K05636]
  LAMA2 (128804946): laminin, alpha 1/2 [K05637]
  LAMA1 (128807095): laminin, alpha 1/2 [K05637]
  128812585: cadherin 1, type 1, E-cadherin [K05689]
  128813222: actin beta/gamma 1 [K05692]
  ACTB (128815652): actin beta/gamma 1 [K05692]
  ACTG1 (128816621): actin beta/gamma 1 [K05692]
  ACTN1 (128808558): actinin alpha 1/4 [K05699]
  VCL (128810521): vinculin [K05700]
  SRC (128815840): tyrosine-protein kinase Src [K05704; EC 2.7.10.2]
  FN1 (128810380): fibronectin 1 [K05717]
  ITGB1 (128812162): integrin beta 1 [K05719]
  PTK2 (128806731): focal adhesion kinase 1 [K05725; EC 2.7.10.2]
  ARHGEF6 (128814631): Rho guanine nucleotide exchange factor 6 [K05729]
  PXN (128816128): paxillin [K05760]
  COL1A2 (128815897): collagen type I alpha [K06236]
  COL1A1 (128819766): collagen type I alpha [K06236]
  COL4A4 (128812055): collagen type IV alpha [K06237]
  COL4A3 (128812094): collagen type IV alpha [K06237]
  COL4A5 (128814394): collagen type IV alpha [K06237]
  COL4A6 (128814604): collagen type IV alpha [K06237]
  COL4A2 (128822582): collagen type IV alpha [K06237]
  COL4A1 (128822589): collagen type IV alpha [K06237]
  COL6A1 (128809730): collagen type VI alpha [K06238]
  COL6A2 (128809731): collagen type VI alpha [K06238]
  COL6A3 (128810156): collagen type VI alpha [K06238]
  LAMA3 (128811673): laminin, alpha 3/5 [K06240]
  LAMA5 (128816074): laminin, alpha 3/5 [K06240]
  LAMA4 (128805389): laminin, alpha 4 [K06241]
  LAMB2 (128813993): laminin, beta 2 [K06243]
  128814056: laminin, beta 2 [K06243]
  LAMB3 (128818660): laminin, beta 3 [K06244]
  LAMB4 (128807394): laminin, beta 4 [K06245]
  LAMC2 (128811224): laminin, gamma 2 [K06246]
  LAMC3 (128817815): laminin, gamma 3 [K06247]
  CHAD (128816857): chondroadherin [K06248]
  RELN (128807403): reelin [K06249; EC 3.4.21.-]
  SPP1 (128806305): secreted phosphoprotein 1 [K06250]
  VTN (128817390): vitronectin [K06251]
  TNR (128811299): tenascin [K06252]
  TNC (128817517): tenascin [K06252]
  IBSP (128806269): integrin binding sialoprotein [K06253]
  ILK (128822143): integrin-linked kinase [K06272; EC 2.7.11.1]
  PARVB (128807187): parvin [K06275]
  PARVG (128807188): parvin [K06275]
  PARVA (128808971): parvin [K06275]
  ITGB2 (128810274): integrin beta 2 [K06464]
  ITGA2B (128819790): integrin alpha 2B [K06476]
  ITGA1 (128822146): integrin alpha 1 [K06480]
  ITGA2 (128822147): integrin alpha 2 [K06481]
  ITGA3 (128819964): integrin alpha 3 [K06482]
  ITGA4 (128809993): integrin alpha 4 [K06483]
  ITGA6 (128810015): integrin alpha 6 [K06485]
  ITGAV (128809877): integrin alpha V [K06487]
  ITGB3 (128819824): integrin beta 3 [K06493]
  ITGB4 (128816951): integrin beta 4 [K06525]
  ITGA8 (128813683): integrin alpha 8 [K06584]
  ITGA9 (128820347): integrin alpha 9 [K06585]
  ITGA10 (128820449): integrin alpha 10 [K06586]
  ITGA11 (128813466): integrin alpha 11 [K06587]
  ITGB5 (128810199): integrin beta 5 [K06588]
  ITGB6 (128809802): integrin beta 6 [K06589]
  ITGB8 (128805942): integrin beta 8 [K06591]
  NPNT (128806848): nephronectin [K06824]
  FBN1 (128813226): fibrillin 1 [K06825]
  MTOR (128818261): serine/threonine-protein kinase mTOR [K07203; EC 2.7.11.1]
  COL9A1 (128804904): collagen type IX alpha [K08131]
  COL9A3 (128815780): collagen type IX alpha [K08131]
  COL9A2 (128818890): collagen type IX alpha [K08131]
  CCND2 (128807548): G1/S-specific cyclin-D2 [K10151]
  CCND3 (128818567): G1/S-specific cyclin-D3 [K10152]
  THBS1 (128808689): thrombospondin 1 [K16857]
  PGF (128809418): placenta growth factor [K16859]
  128821123: collagen type II alpha [K19719]
  128806397: dentin matrix acidic phosphoprotein 1 [K23328]
  LIMS1 (128803664): LIM and senescent cell antigen-like-containing domain protein 1/2 [K23354]
  LIMS2 (128812343): LIM and senescent cell antigen-like-containing domain protein 1/2 [K23354]
  FRAS1 (128806167): extracelluar matrix protein FRAS1 [K23379]
  FREM2 (128804215): FRAS1-related extracelluar matrix protein 1/2 [K23380]
  FREM1 (128822244): FRAS1-related extracelluar matrix protein 1/2 [K23380]

The pathway described above: Integrin signaling - Vidua macroura (Pin-tailed whydah)
KEGG pathway vmc04518
